# Pyrimidine metabolism - Persicimonas caeni
KEGG pathway pcay00240
Organism: Persicimonas caeni (Prokaryotes > Bacteria > Deltaproteobacteria > Persicimonas)
Genes are placed on KEGG's reference pathway by orthology. The organism may not use every step.
Class: Metabolism > Nucleotide metabolism

[Pyrimidine ribonucleotide biosynthesis, UMP => UDP/UTP,CDP/CTP (module M00052, complete in this genome)]
1) UMP <=> UDP. ATP + UMP <=> ADP + UDP (R00158, EC 2.7.4.22). Catalysed by uridylate kinase: FRD00_24440.
2) UDP <=> UTP. ATP + UDP <=> ADP + UTP (R00156, EC 2.7.4.6). Catalysed by nucleoside-diphosphate kinase: FRD00_28030.
3) UTP => CTP. ATP + UTP + Ammonia <=> ADP + Orthophosphate + CTP (R00571, EC 6.3.4.2). Catalysed by CTP synthase: FRD00_18590. Alternatively: ATP + UTP + L-Glutamine + H2O <=> ADP + Orthophosphate + CTP + L-Glutamate (R00573, EC 6.3.4.2). Catalysed by CTP synthase: FRD00_18590.
4) CTP <=> CDP. ATP + CDP <=> ADP + CTP (R00570, EC 2.7.4.6). Catalysed by nucleoside-diphosphate kinase: FRD00_28030.

[De novo pyrimidine biosynthesis, glutamine (+ PRPP) => UMP (module M00051, partly present)]
1) L-Glutamine => Carbamoyl phosphate. 2 ATP + L-Glutamine + HCO3- + H2O <=> 2 ADP + Orthophosphate + L-Glutamate + Carbamoyl phosphate (R00575, EC 6.3.5.5). Catalysed by carbamoyl-phosphate synthase large subunit: carB (FRD00_29205); carbamoyl-phosphate synthase small subunit: carA (FRD00_27350).
2) Carbamoyl phosphate => N-Carbamoyl-L-aspartate. Carbamoyl phosphate + L-Aspartate <=> Orthophosphate + N-Carbamoyl-L-aspartate (R01397, EC 2.1.3.2). Catalysed by aspartate carbamoyltransferase catalytic subunit: FRD00_27345.
3) N-Carbamoyl-L-aspartate <=> (S)-Dihydroorotate. (S)-Dihydroorotate + H2O <=> N-Carbamoyl-L-aspartate (R01993, EC 3.5.2.3). Catalysed by dihydroorotase: FRD00_13960.
4) (S)-Dihydroorotate <=> Orotate. (S)-Dihydroorotate + Quinone <=> Orotate + Hydroquinone (R01868, EC 1.3.5.2). Catalysed by dihydroorotate dehydrogenase: FRD00_03835.
5) Orotate + 5-Phospho-alpha-D-ribose 1-diphosphate <=> Orotidine 5'-phosphate. Orotidine 5'-phosphate + Diphosphate <=> Orotate + 5-Phospho-alpha-D-ribose 1-diphosphate (R01870, EC 2.4.2.10). Catalysed by orotate phosphoribosyltransferase: pyrE (FRD00_03200).
6) Orotidine 5'-phosphate => UMP. Orotidine 5'-phosphate <=> UMP + CO2 (R00965, EC 4.1.1.23). Catalysed by orotidine-5'-phosphate decarboxylase: pyrF (FRD00_17660).

[Pyrimidine deoxyribonucleotide biosynthesis, UDP => dTTP (module M00938, partly present)]
1) UDP => dUDP. dUDP + Thioredoxin disulfide + H2O <=> Thioredoxin + UDP (R02018, EC 1.17.4.1). Catalysed by ribonucleoside-diphosphate reductase beta chain: FRD00_17435, FRD00_26145.
2) dUDP <=> dUTP. ATP + dUDP <=> ADP + dUTP (R02331, EC 2.7.4.6). Catalysed by nucleoside-diphosphate kinase: FRD00_28030.
3) dUTP => dUMP. Reaction R02100. No gene is listed for this step.
4) dUMP => dTMP. dUMP + 5,10-Methylenetetrahydrofolate <=> Dihydrofolate + dTMP (R02101, EC 2.1.1.45). Catalysed by thymidylate synthase: FRD00_06295.
5) dTMP => dTDP. ATP + dTMP <=> ADP + dTDP (R02094, EC 2.7.4.9). Catalysed by dTMP kinase: tmk (FRD00_18175).
6) dTDP <=> dTTP. ATP + dTDP <=> ADP + dTTP (R02093, EC 2.7.4.6). Catalysed by nucleoside-diphosphate kinase: FRD00_28030.

[Deoxyribonucleotide biosynthesis, ADP/GDP/CDP/UDP => dATP/dGTP/dCTP/dUTP (module M00053, partly present)]
1) ADP => dADP. dADP + Thioredoxin disulfide + H2O <=> Thioredoxin + ADP (R02017, EC 1.17.4.1). Catalysed by ribonucleoside-diphosphate reductase beta chain: FRD00_17435, FRD00_26145.
2) dADP => dATP. ATP + dADP <=> ADP + dATP (R01137, EC 2.7.4.6). Catalysed by nucleoside-diphosphate kinase: FRD00_28030.
3) New starting compound: GDP => dGDP. dGDP + Thioredoxin disulfide + H2O <=> GDP + Thioredoxin (R02019, EC 1.17.4.1). Catalysed by ribonucleoside-diphosphate reductase beta chain: FRD00_17435, FRD00_26145.
4) dGDP => dGTP. ATP + dGDP <=> ADP + dGTP (R01857, EC 2.7.4.6). Catalysed by nucleoside-diphosphate kinase: FRD00_28030.
5) New starting compound: CDP => dCDP. dCDP + Thioredoxin disulfide + H2O <=> Thioredoxin + CDP (R02024, EC 1.17.4.1). Catalysed by ribonucleoside-diphosphate reductase beta chain: FRD00_17435, FRD00_26145.
6) dCDP <=> dCTP. ATP + dCDP <=> ADP + dCTP (R02326, EC 2.7.4.6). Catalysed by nucleoside-diphosphate kinase: FRD00_28030.
7) New starting compound: UDP => dUDP. Reaction R02018 (FRD00_17435, FRD00_26145), as in step 1 of module M00938.
8) dUDP <=> dUTP. Reaction R02331 (FRD00_28030), as in step 2 of module M00938.

[Further reactions]
Uracil => UMP. UMP + Diphosphate <=> Uracil + 5-Phospho-alpha-D-ribose 1-diphosphate (R00966, EC 2.4.2.9). Catalysed by uracil phosphoribosyltransferase: FRD00_28830.
UMP => Uridine. UMP + H2O <=> Uridine + Orthophosphate (R00963, EC 3.1.3.5). Catalysed by 5'-nucleotidase: FRD00_20055; 5'/3'-nucleotidase: surE (FRD00_26315).
Uridine => UMP. ATP + Uridine <=> ADP + UMP (R00964, EC 2.7.1.48). Catalysed by uridine kinase: FRD00_23225.
Uridine => UMP. UTP + Uridine <=> UDP + UMP (R00967). Catalysed by uridine kinase: FRD00_23225.
Uridine => UMP. GTP + Uridine <=> GDP + UMP (R00968, EC 2.7.1.48). Catalysed by uridine kinase: FRD00_23225.
Uridine => UMP. ITP + Uridine <=> IDP + UMP (R00970). Catalysed by uridine kinase: FRD00_23225.
Uridine <=> Uracil. Uridine + Orthophosphate <=> Uracil + alpha-D-Ribose 1-phosphate (R01876, EC 2.4.2.2). Catalysed by pyrimidine-nucleoside phosphorylase: FRD00_10060.
Uridine => UMP. dGTP + Uridine <=> dGDP + UMP (R01880). Catalysed by uridine kinase: FRD00_23225.
Uridine => UMP. dTTP + Uridine <=> dTDP + UMP (R02097). Catalysed by uridine kinase: FRD00_23225.
Uridine => UMP. dCTP + Uridine <=> dCDP + UMP (R02327). Catalysed by uridine kinase: FRD00_23225.
Uridine => UMP. dUTP + Uridine <=> dUDP + UMP (R02332). Catalysed by uridine kinase: FRD00_23225.
dUMP => dUDP. ATP + dUMP <=> ADP + dUDP (R02098, EC 2.7.4.9). Catalysed by dTMP kinase: tmk.
dUMP => Deoxyuridine. dUMP + H2O <=> Deoxyuridine + Orthophosphate (R02102, EC 3.1.3.5). Catalysed by 5'-nucleotidase: FRD00_20055; 5'/3'-nucleotidase: surE.
Deoxyuridine => dUMP. ATP + Deoxyuridine <=> ADP + dUMP (R02099, EC 2.7.1.21). Catalysed by thymidine kinase: FRD00_28835.
Deoxyuridine <=> Uracil. Deoxyuridine + Orthophosphate <=> Uracil + 2-Deoxy-D-ribose 1-phosphate (R02484, EC 2.4.2.2, 2.4.2.4). Catalysed by pyrimidine-nucleoside phosphorylase: FRD00_10060; thymidine phosphorylase: FRD00_05130.
dTMP => Thymidine. dTMP + H2O <=> Thymidine + Orthophosphate (R01569, EC 3.1.3.5). Catalysed by 5'-nucleotidase: FRD00_20055; 5'/3'-nucleotidase: surE.
Thymidine => dTMP. ATP + Thymidine <=> ADP + dTMP (R01567, EC 2.7.1.21). Catalysed by thymidine kinase: FRD00_28835.
Thymidine <=> Thymine + 2-Deoxy-D-ribose 1-phosphate. Thymidine + Orthophosphate <=> Thymine + 2-Deoxy-D-ribose 1-phosphate (R01570, EC 2.4.2.2, 2.4.2.4). Catalysed by pyrimidine-nucleoside phosphorylase: FRD00_10060; thymidine phosphorylase: FRD00_05130.
dTTP => dTMP. dTTP + H2O <=> dTMP + Diphosphate (R11323, EC 3.6.1.9, 3.6.1.-). Catalysed by nucleoside triphosphate diphosphatase: FRD00_29020; nucleoside triphosphate pyrophosphatase: FRD00_28195.
UTP => UMP. UTP + H2O <=> UMP + Diphosphate (R00662, EC 3.6.1.9, 3.6.1.-). Catalysed by nucleoside triphosphate diphosphatase: FRD00_29020; nucleoside triphosphate pyrophosphatase: FRD00_28195.
UTP => dUTP. dUTP + Thioredoxin disulfide + H2O <=> UTP + Thioredoxin (R02023, EC 1.17.4.2). Catalysed by ribonucleoside-triphosphate reductase (thioredoxin): FRD00_17445.
CTP => CMP. CTP + H2O <=> CMP + Diphosphate (R00515, EC 3.6.1.9, 3.6.1.-). Catalysed by nucleoside triphosphate diphosphatase: FRD00_29020; nucleoside triphosphate pyrophosphatase: FRD00_28195.
Cytosine <=> Cytidine. Cytidine + Orthophosphate <=> Cytosine + alpha-D-Ribose 1-phosphate (R02296, EC 2.4.2.2). Catalysed by pyrimidine-nucleoside phosphorylase: FRD00_10060.
Cytidine => CMP. ATP + Cytidine <=> ADP + CMP (R00513, EC 2.7.1.48). Catalysed by uridine kinase: FRD00_23225.
CMP => Cytidine. CMP + H2O <=> Cytidine + Orthophosphate (R00511, EC 3.1.3.5). Catalysed by 5'-nucleotidase: FRD00_20055; 5'/3'-nucleotidase: surE.
Cytidine => CMP. UTP + Cytidine <=> UDP + CMP (R00516). Catalysed by uridine kinase: FRD00_23225.
CMP <=> CDP. ATP + CMP <=> ADP + CDP (R00512, EC 2.7.4.25). Catalysed by CMP/dCMP kinase: FRD00_25830.
dCMP => dUMP. dCMP + H2O <=> dUMP + Ammonia (R01663, EC 3.5.4.12). Catalysed by dCMP deaminase: FRD00_01370.
dCMP => Deoxycytidine. dCMP + H2O <=> Deoxycytidine + Orthophosphate (R01664, EC 3.1.3.5). Catalysed by 5'-nucleotidase: FRD00_20055; 5'/3'-nucleotidase: surE.
Deoxycytidine => dCMP. ATP + Deoxycytidine <=> ADP + dCMP (R01666, EC 2.7.1.74). Catalysed by deoxyadenosine/deoxycytidine kinase: FRD00_14380, FRD00_29235.
dCMP <=> dCDP. ATP + dCMP <=> ADP + dCDP (R01665, EC 2.7.4.25). Catalysed by CMP/dCMP kinase: FRD00_25830.
2'-Deoxy-5-hydroxymethylcytidine-5'-diphosphate => 2'-Deoxy-5-hydroxymethylcytidine-5'-triphosphate. 2'-Deoxy-5-hydroxymethylcytidine-5'-diphosphate + ATP <=> 2'-Deoxy-5-hydroxymethylcytidine-5'-triphosphate + ADP (R00139, EC 2.7.4.6). Catalysed by nucleoside-diphosphate kinase: FRD00_28030.
Deoxycytidine => Deoxyuridine. Deoxycytidine + H2O <=> Deoxyuridine + Ammonia (R02485, EC 3.5.4.5). Catalysed by cytidine deaminase: FRD00_05230, FRD00_07975.
dCTP => dUTP. dCTP + H2O <=> dUTP + Ammonia (R02325, EC 3.5.4.13). Catalysed by dCTP deaminase: FRD00_19290.
Cytidine => CMP. GTP + Cytidine <=> GDP + CMP (R00517, EC 2.7.1.48). Catalysed by uridine kinase: FRD00_23225.
Cytidine => CMP. dATP + Cytidine <=> dADP + CMP (R01548). Catalysed by uridine kinase: FRD00_23225.
Cytidine => Uridine. Cytidine + H2O <=> Uridine + Ammonia (R01878, EC 3.5.4.5). Catalysed by cytidine deaminase: FRD00_05230, FRD00_07975.
Cytidine => CMP. dGTP + Cytidine <=> dGDP + CMP (R02091). Catalysed by uridine kinase: FRD00_23225.
Cytidine => CMP. dCTP + Cytidine <=> dCDP + CMP (R02371). Catalysed by uridine kinase: FRD00_23225.
Cytidine => CMP. dUTP + Cytidine <=> dUDP + CMP (R02372). Catalysed by uridine kinase: FRD00_23225.
CTP => dCTP. dCTP + Thioredoxin disulfide + H2O <=> CTP + Thioredoxin (R02022, EC 1.17.4.2). Catalysed by ribonucleoside-triphosphate reductase (thioredoxin): FRD00_17445.
3'-UMP => Uridine. 3'-UMP + H2O <=> Uridine + Orthophosphate (R01877, EC 3.1.3.6). Catalysed by 5'/3'-nucleotidase: surE.
3'-CMP => Cytidine. 3'-CMP + H2O <=> Cytidine + Orthophosphate (R02370, EC 3.1.3.6). Catalysed by 5'/3'-nucleotidase: surE.

[Modules complete in this genome]
Pyrimidine ribonucleotide biosynthesis, UMP => UDP/UTP,CDP/CTP (M00052)
